# Protein translocation > nucleus > nucleocytoplasmic transport > cargo receptor activities > transport karyopherin (TNPO3)

Organism: Oropetium thomaeum
Source: MapMan bin assignment (PLAZA 5.0)

Genes assigned to this bin (1):
- Ot_Chr1_g19869

Identifier: 23.5.1.2.15
Parent bin: Protein translocation > nucleus > nucleocytoplasmic transport > cargo receptor activities
